# Oxidative phosphorylation - Streptomyces aureoverticillatus
KEGG pathway saov00190
Organism: Streptomyces aureoverticillatus (Prokaryotes > Bacteria > Actinomycetota > Streptomyces)
Genes are placed on KEGG's reference pathway by orthology. The organism may not use every step.
Class: Metabolism > Energy metabolism

## Reactions
- Succinate + Quinone => Fumarate + Hydroquinone. Quinone + Succinate <=> Hydroquinone + Fumarate (R02164, EC 1.3.5.1). Catalysed by succinate dehydrogenase flavoprotein subunit: G3H79_03270, G3H79_12365, G3H79_13595; succinate dehydrogenase iron-sulfur subunit: G3H79_03265, G3H79_12370, G3H79_13600; succinate dehydrogenase cytochrome b subunit: G3H79_03275, sdhC (G3H79_13585); succinate dehydrogenase membrane anchor subunit: G3H79_13590.
- Ubiquinone + NADH + H+ => Ubiquinol + NAD+. Ubiquinone + NADH + H+ + 4 H+ <=> Ubiquinol + NAD+ + 4 H+ (R11945, EC 7.1.1.2). Catalysed by NADH-quinone oxidoreductase subunit A: G3H79_14795, G3H79_15030; NADH-quinone oxidoreductase subunit B: G3H79_14790, G3H79_15025; NADH-quinone oxidoreductase subunit C: G3H79_14785, G3H79_15020; NADH-quinone oxidoreductase subunit D: G3H79_15015, G3H79_16045; NADH-quinone oxidoreductase subunit E: nuoE (G3H79_15010); NADH-quinone oxidoreductase subunit F: G3H79_05405, nuoF (G3H79_15005); NADH-quinone oxidoreductase subunit G: G3H79_15000; NADH-quinone oxidoreductase subunit H: G3H79_14780, nuoH (G3H79_14995); NADH-quinone oxidoreductase subunit I: G3H79_14775, nuoI (G3H79_14990); NADH-quinone oxidoreductase subunit J: G3H79_14770, G3H79_14985; NADH-quinone oxidoreductase subunit K: nuoK (G3H79_14765), nuoK (G3H79_14980); NADH-quinone oxidoreductase subunit L: G3H79_14760, nuoL (G3H79_14975); NADH-quinone oxidoreductase subunit M: G3H79_14755, G3H79_14970; NADH-quinone oxidoreductase subunit N: G3H79_14750, nuoN (G3H79_14965).

## Other genes on the map
- G3H79_18575: cytochrome ubiquinol oxidase subunit I [K00425; EC 7.1.1.7]
- cydB (G3H79_18580): cytochrome d ubiquinol oxidase subunit II [K00426; EC 7.1.1.7]
- G3H79_19740: RNA degradosome polyphosphate kinase [K00937; EC 2.7.4.1]
- G3H79_16155: inorganic diphosphatase [K01507; EC 3.6.1.1]
- atpB (G3H79_11175): F-type H+-transporting ATPase subunit a [K02108]
- atpE (G3H79_11170): F-type H+-transporting ATPase subunit c [K02110]
- G3H79_11155: F0F1 ATP synthase subunit alpha [K02111; EC 7.1.2.2, 7.2.2.1]
- atpD (G3H79_11145): F0F1 ATP synthase subunit beta [K02112; EC 7.1.2.2, 7.2.2.1]
- G3H79_11150: F0F1 ATP synthase subunit gamma [K02115]
- G3H79_28670: protoheme IX farnesyltransferase [K02257; EC 2.5.1.141]
- G3H79_28690: heme A synthase [K02259; EC 1.17.99.9]
- ctaD (G3H79_27285): cytochrome c oxidase subunit I [K02274; EC 7.1.1.9]
- coxB (G3H79_27280): cytochrome c oxidase subunit II [K02275; EC 7.1.1.9]
- G3H79_27305: heme-copper oxidase subunit III [K02276; EC 7.1.1.9]
- G3H79_05720: NAD(P)/FAD-dependent oxidoreductase [K03885; EC 1.6.5.9]
- G3H79_18865: FAD-dependent oxidoreductase [K03885; EC 1.6.5.9]
- G3H79_19540: NAD(P)/FAD-dependent oxidoreductase [K03885; EC 1.6.5.9]
- G3H79_22010: NAD(P)/FAD-dependent oxidoreductase [K03885; EC 1.6.5.9]
- G3H79_27310: c-type cytochrome [K03889; EC 7.1.1.8]
- G3H79_27315: Rieske (2Fe-2S) protein [K03890; EC 7.1.1.8]
- G3H79_05150: cytochrome bc complex cytochrome b subunit [K03891; EC 7.1.1.8]
- G3H79_27320: ubiquinol-cytochrome c reductase cytochrome b subunit [K03891; EC 7.1.1.8]
- ppk2 (G3H79_01610): polyphosphate kinase 2 [K22468; EC 2.7.4.34]
- ppk2 (G3H79_34860): polyphosphate kinase 2 [K22468; EC 2.7.4.34]
- G3H79_27290: cytochrome c oxidase subunit 4 [K27109; EC 7.1.1.9]

## Modules complete in this genome
- NADH:quinone oxidoreductase, prokaryotes (M00144)
- Succinate dehydrogenase, prokaryotes (M00149)
- Cytochrome bc1 complex respiratory unit (M00151)
- Cytochrome c oxidase, prokaryotes (M00155)
- F-type ATPase, prokaryotes and chloroplasts (M00157)
